Organism: Zoysia pacifica
Source: PlantRegMap (part 15 of 15)

Genes with the motif in their promoter, continued:
Zpz_sc04638.1.g00010.1.sm.mkhc, Zpz_sc04639.1.g00040.1.am.mk, Zpz_sc04639.1.g00050.1.sm.mkhc, Zpz_sc04639.1.g00060.1.am.mkhc, Zpz_sc04642.1.g00010.1.am.mk, Zpz_sc04642.1.g00020.1.sm.mk, Zpz_sc04650.1.g00020.1.am.mk, Zpz_sc04650.1.g00030.1.am.mk, Zpz_sc04651.1.g00020.1.sm.mkhc, Zpz_sc04651.1.g00040.1.es.mkhc, Zpz_sc04651.1.g00050.1.am.mk, Zpz_sc04657.1.g00030.1.am.mk, Zpz_sc04658.1.g00020.1.am.mk, Zpz_sc04659.1.g00020.1.am.mk, Zpz_sc04661.1.g00010.1.am.mk, Zpz_sc04668.1.g00030.1.sm.mkhc, Zpz_sc04669.1.g00020.1.am.mk, Zpz_sc04670.1.g00050.1.am.mk, Zpz_sc04671.1.g00020.1.am.mk, Zpz_sc04671.1.g00030.1.am.mk, Zpz_sc04672.1.g00030.1.sm.mkhc, Zpz_sc04674.1.g00020.1.sm.mk, Zpz_sc04679.1.g00040.1.am.mk, Zpz_sc04681.1.g00020.1.am.mk, Zpz_sc04681.1.g00030.1.am.mk,
Zpz_sc04681.1.g00050.1.am.mk, Zpz_sc04684.1.g00010.1.am.mk, Zpz_sc04684.1.g00020.1.sm.mkhc, Zpz_sc04686.1.g00010.1.am.mk, Zpz_sc04689.1.g00010.1.sm.mkhc, Zpz_sc04692.1.g00010.1.sm.mkhc, Zpz_sc04694.1.g00040.1.am.mk, Zpz_sc04700.1.g00010.1.am.mk, Zpz_sc04701.1.g00010.1.am.mk, Zpz_sc04701.1.g00030.1.am.mk, Zpz_sc04702.1.g00020.1.am.mk, Zpz_sc04702.1.g00030.1.am.mk, Zpz_sc04703.1.g00020.1.am.mkhc, Zpz_sc04706.1.g00010.1.am.mk, Zpz_sc04707.1.g00030.1.am.mk, Zpz_sc04707.1.g00050.1.am.mk, Zpz_sc04712.1.g00030.1.sm.mkhc, Zpz_sc04718.1.g00020.1.am.mk, Zpz_sc04718.1.g00040.1.am.mk, Zpz_sc04729.1.g00020.1.am.mk, Zpz_sc04729.1.g00030.1.sm.mk, Zpz_sc04732.1.g00020.1.am.mk, Zpz_sc04732.1.g00030.1.am.mk, Zpz_sc04734.1.g00010.1.sm.mk, Zpz_sc04737.1.g00010.1.sm.mk,
Zpz_sc04737.1.g00020.1.sm.mkhc, Zpz_sc04738.1.g00030.1.am.mkhc, Zpz_sc04739.1.g00020.1.sm.mk, Zpz_sc04739.1.g00030.1.sm.mkhc, Zpz_sc04739.1.g00040.1.sm.mk, Zpz_sc04739.1.g00050.1.am.mk, Zpz_sc04749.1.g00020.1.am.mk, Zpz_sc04749.1.g00030.1.sm.mkhc, Zpz_sc04751.1.g00020.1.sm.mkhc, Zpz_sc04755.1.g00030.1.sm.mk, Zpz_sc04755.1.g00040.1.sm.mkhc, Zpz_sc04757.1.g00010.1.am.mk, Zpz_sc04757.1.g00020.1.am.mk, Zpz_sc04764.1.g00020.1.sm.mkhc, Zpz_sc04771.1.g00010.1.sm.mk, Zpz_sc04772.1.g00020.1.am.mkhc, Zpz_sc04773.1.g00030.1.am.mk, Zpz_sc04796.1.g00030.1.sm.mkhc, Zpz_sc04796.1.g00040.1.am.mk, Zpz_sc04799.1.g00020.1.am.mk, Zpz_sc04804.1.g00030.1.sm.mk, Zpz_sc04806.1.g00020.1.am.mkhc, Zpz_sc04810.1.g00020.1.am.mk, Zpz_sc04811.1.g00040.1.am.mk, Zpz_sc04812.1.g00020.1.am.mkhc,
Zpz_sc04812.1.g00040.1.am.mk, Zpz_sc04822.1.g00020.1.sm.mk, Zpz_sc04828.1.g00020.1.am.mk, Zpz_sc04829.1.g00010.1.am.mk, Zpz_sc04829.1.g00030.1.am.mk, Zpz_sc04830.1.g00010.1.sm.mkhc, Zpz_sc04834.1.g00030.1.sm.mkhc, Zpz_sc04837.1.g00030.1.am.mk, Zpz_sc04846.1.g00010.1.sm.mk, Zpz_sc04849.1.g00010.1.sm.mkhc, Zpz_sc04849.1.g00030.1.am.mk, Zpz_sc04850.1.g00010.1.sm.mkhc, Zpz_sc04850.1.g00040.1.sm.mkhc, Zpz_sc04860.1.g00030.1.sm.mk, Zpz_sc04861.1.g00010.1.am.mkhc, Zpz_sc04868.1.g00010.1.sm.mk, Zpz_sc04873.1.g00040.1.sm.mk, Zpz_sc04875.1.g00020.1.sm.mkhc, Zpz_sc04883.1.g00010.1.sm.mkhc, Zpz_sc04886.1.g00010.1.sm.mk, Zpz_sc04887.1.g00010.1.am.mk, Zpz_sc04887.1.g00020.1.sm.mk, Zpz_sc04887.1.g00030.1.am.mkhc, Zpz_sc04891.1.g00010.1.am.mk, Zpz_sc04894.1.g00030.1.am.mk,
Zpz_sc04897.1.g00020.1.sm.mk, Zpz_sc04897.1.g00030.1.am.mk, Zpz_sc04897.1.g00040.1.am.mk, Zpz_sc04903.1.g00040.1.sm.mkhc, Zpz_sc04905.1.g00020.1.am.mk, Zpz_sc04905.1.g00040.1.sm.mkhc, Zpz_sc04905.1.g00050.1.am.mk, Zpz_sc04906.1.g00010.1.am.mk, Zpz_sc04908.1.g00020.1.am.mk, Zpz_sc04908.1.g00030.1.am.mk, Zpz_sc04909.1.g00020.1.sm.mk, Zpz_sc04925.1.g00010.1.am.mk, Zpz_sc04932.1.g00030.1.sm.mk, Zpz_sc04932.1.g00040.1.am.mk, Zpz_sc04946.1.g00020.1.am.mk, Zpz_sc04949.1.g00010.1.am.mk, Zpz_sc04950.1.g00020.1.am.mk, Zpz_sc04952.1.g00030.1.am.mk, Zpz_sc04958.1.g00020.1.am.mk, Zpz_sc04959.1.g00010.1.am.mk, Zpz_sc04960.1.g00010.1.sm.mk, Zpz_sc04962.1.g00030.1.am.mkhc, Zpz_sc04971.1.g00010.1.sm.mkhc, Zpz_sc04975.1.g00050.1.am.mk, Zpz_sc04979.1.g00030.1.am.mk,
Zpz_sc04979.1.g00060.1.am.mk, Zpz_sc04982.1.g00010.1.am.mk, Zpz_sc04982.1.g00020.1.sm.mk, Zpz_sc04985.1.g00010.1.sm.mk, Zpz_sc04986.1.g00020.1.am.mk, Zpz_sc04992.1.g00010.1.am.mk, Zpz_sc05000.1.g00050.1.am.mk, Zpz_sc05004.1.g00010.1.am.mk, Zpz_sc05007.1.g00020.1.sm.mk, Zpz_sc05008.1.g00050.1.sm.mk, Zpz_sc05012.1.g00020.1.am.mk, Zpz_sc05019.1.g00020.1.sm.mkhc, Zpz_sc05023.1.g00020.1.am.mk, Zpz_sc05023.1.g00030.1.sm.mkhc, Zpz_sc05027.1.g00030.1.am.mk, Zpz_sc05027.1.g00050.1.am.mk, Zpz_sc05027.1.g00060.1.am.mk, Zpz_sc05028.1.g00040.1.am.mk, Zpz_sc05030.1.g00010.1.am.mk, Zpz_sc05031.1.g00020.1.sm.mk, Zpz_sc05037.1.g00030.1.sm.mk, Zpz_sc05038.1.g00040.1.sm.mkhc, Zpz_sc05044.1.g00010.1.es.mkhc, Zpz_sc05045.1.g00040.1.sm.mk, Zpz_sc05047.1.g00010.1.sm.mk,
Zpz_sc05048.1.g00020.1.am.mk, Zpz_sc05064.1.g00010.1.sm.mk, Zpz_sc05065.1.g00010.1.sm.mk, Zpz_sc05075.1.g00010.1.am.mk, Zpz_sc05075.1.g00020.1.am.mk, Zpz_sc05075.1.g00030.1.am.mk, Zpz_sc05076.1.g00030.1.am.mk, Zpz_sc05089.1.g00030.1.sm.mk, Zpz_sc05089.1.g00040.1.am.mk, Zpz_sc05090.1.g00010.1.sm.mk, Zpz_sc05092.1.g00010.1.sm.mkhc, Zpz_sc05095.1.g00010.1.am.mk, Zpz_sc05099.1.g00020.1.am.mk, Zpz_sc05109.1.g00030.1.am.mkhc, Zpz_sc05109.1.g00040.1.am.mk, Zpz_sc05115.1.g00010.1.sm.mk, Zpz_sc05115.1.g00060.1.am.mk, Zpz_sc05126.1.g00030.1.sm.mkhc, Zpz_sc05127.1.g00010.1.am.mk, Zpz_sc05147.1.g00020.1.am.mk, Zpz_sc05147.1.g00030.1.am.mkhc, Zpz_sc05150.1.g00010.1.am.mk, Zpz_sc05153.1.g00010.1.am.mk, Zpz_sc05153.1.g00020.1.sm.mk, Zpz_sc05157.1.g00010.1.am.mk,
Zpz_sc05161.1.g00010.1.am.mk, Zpz_sc05161.1.g00020.1.sm.mk, Zpz_sc05164.1.g00020.1.am.mk, Zpz_sc05166.1.g00020.1.am.mk, Zpz_sc05169.1.g00020.1.am.mk, Zpz_sc05169.1.g00030.1.sm.mkhc, Zpz_sc05170.1.g00020.1.am.mk, Zpz_sc05176.1.g00010.1.am.mk, Zpz_sc05176.1.g00020.1.am.mk, Zpz_sc05176.1.g00030.1.am.mk, Zpz_sc05178.1.g00010.1.sm.mk, Zpz_sc05178.1.g00020.1.sm.mkhc, Zpz_sc05183.1.g00010.1.am.mk, Zpz_sc05188.1.g00010.1.am.mk, Zpz_sc05188.1.g00020.1.sm.mk, Zpz_sc05188.1.g00030.1.am.mkhc, Zpz_sc05192.1.g00020.1.am.mk, Zpz_sc05195.1.g00020.1.sm.mk, Zpz_sc05196.1.g00010.1.sm.mkhc, Zpz_sc05198.1.g00010.1.sm.mkhc, Zpz_sc05203.1.g00030.1.sm.mk, Zpz_sc05203.1.g00040.1.am.mk, Zpz_sc05207.1.g00020.1.am.mk, Zpz_sc05210.1.g00010.1.am.mk, Zpz_sc05214.1.g00040.1.am.mk,
Zpz_sc05216.1.g00030.1.am.mkhc, Zpz_sc05217.1.g00010.1.sm.mkhc, Zpz_sc05219.1.g00040.1.am.mk, Zpz_sc05221.1.g00010.1.am.mk, Zpz_sc05223.1.g00020.1.es.mkhc, Zpz_sc05225.1.g00020.1.am.mk, Zpz_sc05227.1.g00030.1.sm.mkhc, Zpz_sc05228.1.g00020.1.sm.mkhc, Zpz_sc05228.1.g00030.1.sm.mk, Zpz_sc05228.1.g00040.1.sm.mk, Zpz_sc05231.1.g00010.1.am.mk, Zpz_sc05234.1.g00020.1.sm.mkhc, Zpz_sc05237.1.g00010.1.sm.mkhc, Zpz_sc05238.1.g00020.1.sm.mk, Zpz_sc05258.1.g00020.1.am.mk, Zpz_sc05258.1.g00030.1.sm.mk, Zpz_sc05258.1.g00040.1.am.mk, Zpz_sc05259.1.g00010.1.sm.mk, Zpz_sc05260.1.g00010.1.am.mk, Zpz_sc05263.1.g00020.1.am.mk, Zpz_sc05265.1.g00020.1.am.mk, Zpz_sc05271.1.g00010.1.am.mk, Zpz_sc05273.1.g00010.1.am.mk, Zpz_sc05273.1.g00020.1.am.mk, Zpz_sc05278.1.g00010.1.am.mk,
Zpz_sc05278.1.g00020.1.am.mk, Zpz_sc05280.1.g00010.1.sm.mkhc, Zpz_sc05285.1.g00010.1.am.mk, Zpz_sc05288.1.g00010.1.am.mk, Zpz_sc05297.1.g00020.1.am.mk, Zpz_sc05299.1.g00030.1.sm.mk, Zpz_sc05299.1.g00050.1.sm.mkhc, Zpz_sc05302.1.g00010.1.sm.mk, Zpz_sc05302.1.g00030.1.am.mk, Zpz_sc05308.1.g00010.1.am.mk, Zpz_sc05309.1.g00020.1.sm.mkhc, Zpz_sc05315.1.g00020.1.am.mk, Zpz_sc05315.1.g00030.1.am.mk, Zpz_sc05320.1.g00030.1.am.mk, Zpz_sc05322.1.g00020.1.sm.mkhc, Zpz_sc05322.1.g00030.1.am.mk, Zpz_sc05325.1.g00010.1.sm.mkhc, Zpz_sc05334.1.g00010.1.sm.mk, Zpz_sc05337.1.g00010.1.sm.mkhc, Zpz_sc05338.1.g00010.1.am.mk, Zpz_sc05338.1.g00020.1.am.mkhc, Zpz_sc05340.1.g00010.1.am.mk, Zpz_sc05349.1.g00010.1.sm.mk, Zpz_sc05349.1.g00020.1.am.mk, Zpz_sc05354.1.g00010.1.am.mk,
Zpz_sc05361.1.g00010.1.am.mk, Zpz_sc05363.1.g00020.1.am.mk, Zpz_sc05367.1.g00010.1.am.mk, Zpz_sc05370.1.g00010.1.am.mk, Zpz_sc05374.1.g00010.1.am.mk, Zpz_sc05374.1.g00020.1.am.mk, Zpz_sc05379.1.g00010.1.am.mk, Zpz_sc05382.1.g00010.1.am.mk, Zpz_sc05387.1.g00020.1.am.mk, Zpz_sc05393.1.g00010.1.sm.mk, Zpz_sc05400.1.g00010.1.am.mk, Zpz_sc05408.1.g00010.1.am.mk, Zpz_sc05408.1.g00020.1.am.mk, Zpz_sc05420.1.g00010.1.am.mk, Zpz_sc05431.1.g00020.1.am.mk, Zpz_sc05439.1.g00020.1.am.mk, Zpz_sc05463.1.g00010.1.am.mk, Zpz_sc05480.1.g00010.1.sm.mk, Zpz_sc05488.1.g00020.1.am.mk, Zpz_sc05490.1.g00010.1.am.mk, Zpz_sc05511.1.g00030.1.am.mk, Zpz_sc05516.1.g00010.1.am.mk, Zpz_sc05520.1.g00020.1.am.mk, Zpz_sc05528.1.g00030.1.sm.mkhc, Zpz_sc05532.1.g00020.1.am.mk,
Zpz_sc05533.1.g00010.1.sm.mkhc, Zpz_sc05542.1.g00010.1.sm.mk, Zpz_sc05545.1.g00010.1.sm.mk, Zpz_sc05552.1.g00010.1.am.mk, Zpz_sc05564.1.g00010.1.am.mk, Zpz_sc05576.1.g00010.1.am.mk, Zpz_sc05581.1.g00010.1.am.mk, Zpz_sc05584.1.g00030.1.am.mk, Zpz_sc05588.1.g00020.1.sm.mk, Zpz_sc05590.1.g00020.1.sm.mk, Zpz_sc05591.1.g00020.1.am.mk, Zpz_sc05601.1.g00010.1.sm.mkhc, Zpz_sc05602.1.g00020.1.am.mk, Zpz_sc05608.1.g00020.1.sm.mk, Zpz_sc05623.1.g00020.1.sm.mk, Zpz_sc05626.1.g00010.1.am.mk, Zpz_sc05629.1.g00010.1.am.mk, Zpz_sc05631.1.g00040.1.am.mk, Zpz_sc05631.1.g00050.1.sm.mk, Zpz_sc05634.1.g00010.1.am.mkhc, Zpz_sc05637.1.g00010.1.am.mk, Zpz_sc05649.1.g00020.1.sm.mk, Zpz_sc05650.1.g00020.1.am.mk, Zpz_sc05660.1.g00030.1.sm.mkhc, Zpz_sc05673.1.g00010.1.am.mk,
Zpz_sc05676.1.g00010.1.am.mk, Zpz_sc05676.1.g00020.1.sm.mkhc, Zpz_sc05678.1.g00010.1.am.mk, Zpz_sc05682.1.g00010.1.am.mk, Zpz_sc05683.1.g00010.1.am.mk, Zpz_sc05683.1.g00020.1.am.mk, Zpz_sc05684.1.g00030.1.sm.mkhc, Zpz_sc05688.1.g00010.1.sm.mk, Zpz_sc05688.1.g00020.1.am.mk, Zpz_sc05696.1.g00020.1.am.mkhc, Zpz_sc05700.1.g00020.1.am.mk, Zpz_sc05712.1.g00010.1.am.mk, Zpz_sc05713.1.g00020.1.am.mk, Zpz_sc05721.1.g00020.1.am.mk, Zpz_sc05729.1.g00010.1.am.mk, Zpz_sc05736.1.g00010.1.am.mk, Zpz_sc05751.1.g00010.1.am.mk, Zpz_sc05754.1.g00010.1.sm.mkhc, Zpz_sc05756.1.g00010.1.sm.mk, Zpz_sc05769.1.g00020.1.am.mk, Zpz_sc05782.1.g00010.1.am.mk, Zpz_sc05793.1.g00020.1.am.mkhc, Zpz_sc05798.1.g00010.1.sm.mkhc, Zpz_sc05802.1.g00020.1.am.mkhc, Zpz_sc05807.1.g00010.1.am.mk,
Zpz_sc05808.1.g00010.1.am.mk, Zpz_sc05808.1.g00030.1.am.mk, Zpz_sc05811.1.g00010.1.am.mk, Zpz_sc05811.1.g00020.1.am.mk, Zpz_sc05814.1.g00010.1.sm.mk, Zpz_sc05824.1.g00010.1.sm.mk, Zpz_sc05835.1.g00030.1.sm.mk, Zpz_sc05837.1.g00020.1.am.mk, Zpz_sc05837.1.g00030.1.am.mk, Zpz_sc05838.1.g00010.1.am.mk, Zpz_sc05843.1.g00010.1.am.mk, Zpz_sc05847.1.g00010.1.sm.mkhc, Zpz_sc05850.1.g00010.1.am.mk, Zpz_sc05850.1.g00020.1.sm.mkhc, Zpz_sc05860.1.g00010.1.am.mk, Zpz_sc05873.1.g00010.1.am.mk, Zpz_sc05876.1.g00010.1.am.mk, Zpz_sc05899.1.g00040.1.am.mk, Zpz_sc05906.1.g00020.1.am.mk, Zpz_sc05917.1.g00030.1.am.mkhc, Zpz_sc05927.1.g00030.1.am.mk, Zpz_sc05929.1.g00010.1.am.mk, Zpz_sc05929.1.g00020.1.am.mk, Zpz_sc05940.1.g00010.1.am.mk, Zpz_sc05945.1.g00010.1.am.mk,
Zpz_sc05949.1.g00020.1.sm.mk, Zpz_sc05967.1.g00020.1.am.mk, Zpz_sc05974.1.g00010.1.am.mk, Zpz_sc05977.1.g00010.1.sm.mk, Zpz_sc05979.1.g00010.1.am.mk, Zpz_sc05997.1.g00020.1.sm.mk, Zpz_sc05999.1.g00030.1.am.mk, Zpz_sc06000.1.g00010.1.am.mk, Zpz_sc06000.1.g00020.1.sm.mkhc, Zpz_sc06013.1.g00010.1.sm.mkhc, Zpz_sc06020.1.g00020.1.am.mk, Zpz_sc06030.1.g00010.1.am.mk, Zpz_sc06042.1.g00010.1.sm.mk, Zpz_sc06043.1.g00020.1.am.mk, Zpz_sc06052.1.g00020.1.am.mk, Zpz_sc06053.1.g00020.1.am.mk, Zpz_sc06053.1.g00030.1.am.mk, Zpz_sc06068.1.g00010.1.am.mk, Zpz_sc06082.1.g00020.1.am.mk, Zpz_sc06086.1.g00010.1.am.mk, Zpz_sc06100.1.g00020.1.sm.mkhc, Zpz_sc06104.1.g00010.1.am.mk, Zpz_sc06112.1.g00010.1.am.mk, Zpz_sc06121.1.g00010.1.am.mk, Zpz_sc06127.1.g00010.1.am.mk,
Zpz_sc06135.1.g00010.1.am.mk, Zpz_sc06142.1.g00010.1.am.mk, Zpz_sc06152.1.g00010.1.sm.mk, Zpz_sc06157.1.g00010.1.am.mk, Zpz_sc06161.1.g00020.1.sm.mk, Zpz_sc06162.1.g00020.1.am.mk, Zpz_sc06180.1.g00020.1.am.mk, Zpz_sc06187.1.g00010.1.am.mk, Zpz_sc06187.1.g00030.1.am.mk, Zpz_sc06197.1.g00010.1.am.mk, Zpz_sc06206.1.g00020.1.am.mk, Zpz_sc06213.1.g00020.1.am.mk, Zpz_sc06217.1.g00020.1.am.mk, Zpz_sc06220.1.g00010.1.am.mk, Zpz_sc06225.1.g00010.1.am.mk, Zpz_sc06226.1.g00010.1.am.mk, Zpz_sc06243.1.g00010.1.am.mk, Zpz_sc06255.1.g00010.1.am.mk, Zpz_sc06258.1.g00010.1.am.mk, Zpz_sc06264.1.g00010.1.am.mk, Zpz_sc06268.1.g00010.1.am.mk, Zpz_sc06273.1.g00030.1.sm.mk, Zpz_sc06276.1.g00010.1.am.mk, Zpz_sc06282.1.g00010.1.am.mk, Zpz_sc06315.1.g00030.1.am.mk,
Zpz_sc06317.1.g00010.1.am.mk, Zpz_sc06319.1.g00020.1.am.mk, Zpz_sc06352.1.g00020.1.am.mk, Zpz_sc06353.1.g00010.1.am.mk, Zpz_sc06370.1.g00010.1.am.mk, Zpz_sc06375.1.g00010.1.am.mk, Zpz_sc06381.1.g00040.1.am.mk, Zpz_sc06381.1.g00050.1.am.mk, Zpz_sc06383.1.g00020.1.am.mk, Zpz_sc06392.1.g00010.1.sm.mk, Zpz_sc06392.1.g00020.1.am.mkhc, Zpz_sc06411.1.g00010.1.sm.mkhc, Zpz_sc06413.1.g00010.1.am.mk, Zpz_sc06445.1.g00010.1.am.mk, Zpz_sc06446.1.g00010.1.sm.mk, Zpz_sc06446.1.g00020.1.am.mk, Zpz_sc06452.1.g00010.1.am.mk, Zpz_sc06453.1.g00010.1.am.mk, Zpz_sc06509.1.g00010.1.am.mk, Zpz_sc06510.1.g00020.1.sm.mk, Zpz_sc06513.1.g00010.1.sm.mk, Zpz_sc06513.1.g00030.1.sm.mk, Zpz_sc06524.1.g00020.1.sm.mk, Zpz_sc06551.1.g00010.1.am.mk, Zpz_sc06561.1.g00030.1.am.mk,
Zpz_sc06562.1.g00010.1.am.mk, Zpz_sc06562.1.g00020.1.am.mk, Zpz_sc06565.1.g00020.1.am.mk, Zpz_sc06567.1.g00010.1.sm.mk, Zpz_sc06594.1.g00030.1.am.mk, Zpz_sc06628.1.g00010.1.am.mk, Zpz_sc06674.1.g00010.1.sm.mk, Zpz_sc06683.1.g00010.1.am.mkhc, Zpz_sc06693.1.g00010.1.am.mk, Zpz_sc06710.1.g00010.1.sm.mk, Zpz_sc06713.1.g00010.1.am.mk, Zpz_sc06730.1.g00010.1.am.mk, Zpz_sc06750.1.g00010.1.sm.mk, Zpz_sc06750.1.g00020.1.sm.mkhc, Zpz_sc06805.1.g00010.1.am.mk, Zpz_sc06836.1.g00010.1.sm.mkhc, Zpz_sc06861.1.g00010.1.sm.mk, Zpz_sc06868.1.g00010.1.sm.mkhc, Zpz_sc06874.1.g00010.1.am.mk, Zpz_sc06915.1.g00010.1.am.mk, Zpz_sc06916.1.g00010.1.am.mk, Zpz_sc06944.1.g00010.1.am.mk, Zpz_sc06957.1.g00010.1.am.mk, Zpz_sc06964.1.g00010.1.am.mk, Zpz_sc06964.1.g00020.1.am.mk,
Zpz_sc06972.1.g00010.1.sm.mk, Zpz_sc07019.1.g00020.1.am.mk, Zpz_sc07072.1.g00020.1.sm.mkhc, Zpz_sc07080.1.g00020.1.am.mk, Zpz_sc07092.1.g00020.1.am.mk, Zpz_sc07128.1.g00010.1.am.mk, Zpz_sc07145.1.g00010.1.am.mk, Zpz_sc07153.1.g00010.1.am.mk, Zpz_sc07178.1.g00010.1.am.mk, Zpz_sc07196.1.g00010.1.sm.mk, Zpz_sc07228.1.g00010.1.am.mk, Zpz_sc07254.1.g00010.1.am.mk, Zpz_sc07285.1.g00010.1.am.mk, Zpz_sc07317.1.g00010.1.am.mk, Zpz_sc07373.1.g00010.1.am.mk, Zpz_sc07375.1.g00010.1.am.mk, Zpz_sc07403.1.g00010.1.am.mk, Zpz_sc07431.1.g00010.1.am.mk, Zpz_sc07452.1.g00010.1.am.mk, Zpz_sc07469.1.g00010.1.am.mk, Zpz_sc07483.1.g00010.1.am.mk, Zpz_sc07493.1.g00020.1.am.mk, Zpz_sc07497.1.g00010.1.am.mk, Zpz_sc07504.1.g00020.1.am.mk, Zpz_sc07516.1.g00010.1.am.mk,
Zpz_sc07520.1.g00010.1.am.mk, Zpz_sc07542.1.g00010.1.sm.mkhc, Zpz_sc07580.1.g00010.1.sm.mk, Zpz_sc07637.1.g00010.1.am.mk, Zpz_sc07650.1.g00010.1.am.mk, Zpz_sc07651.1.g00010.1.am.mk, Zpz_sc07704.1.g00010.1.sm.mk, Zpz_sc07705.1.g00010.1.am.mk, Zpz_sc07717.1.g00010.1.am.mk, Zpz_sc07749.1.g00010.1.sm.mkhc, Zpz_sc07753.1.g00010.1.am.mk, Zpz_sc07756.1.g00010.1.am.mk, Zpz_sc07779.1.g00010.1.sm.mk, Zpz_sc07817.1.g00010.1.am.mk, Zpz_sc07824.1.g00010.1.am.mk, Zpz_sc07825.1.g00020.1.am.mk, Zpz_sc07835.1.g00020.1.am.mk, Zpz_sc07840.1.g00010.1.am.mk, Zpz_sc07854.1.g00010.1.sm.mk, Zpz_sc07869.1.g00010.1.am.mk, Zpz_sc07930.1.g00010.1.am.mk, Zpz_sc07941.1.g00010.1.sm.mk, Zpz_sc07995.1.g00010.1.am.mk, Zpz_sc08080.1.g00010.1.sm.mk, Zpz_sc08195.1.g00010.1.sm.mk,
Zpz_sc08211.1.g00010.1.am.mk, Zpz_sc08226.1.g00010.1.am.mk, Zpz_sc08236.1.g00010.1.am.mk, Zpz_sc08263.1.g00010.1.am.mk, Zpz_sc08351.1.g00010.1.am.mk, Zpz_sc08351.1.g00020.1.am.mk, Zpz_sc08352.1.g00010.1.am.mk, Zpz_sc08406.1.g00010.1.sm.mk, Zpz_sc08470.1.g00010.1.am.mk, Zpz_sc08499.1.g00010.1.sm.mk, Zpz_sc08529.1.g00010.1.am.mk, Zpz_sc08548.1.g00010.1.am.mk, Zpz_sc08548.1.g00020.1.sm.mk, Zpz_sc08579.1.g00020.1.sm.mk, Zpz_sc08609.1.g00010.1.sm.mk, Zpz_sc08632.1.g00010.1.am.mk, Zpz_sc08642.1.g00010.1.sm.mk, Zpz_sc08700.1.g00010.1.am.mk, Zpz_sc08701.1.g00010.1.am.mk, Zpz_sc08709.1.g00010.1.am.mk, Zpz_sc08713.1.g00020.1.sm.mk, Zpz_sc08747.1.g00010.1.sm.mk, Zpz_sc08774.1.g00010.1.am.mk, Zpz_sc08835.1.g00010.1.am.mk, Zpz_sc08858.1.g00010.1.am.mk,
Zpz_sc08891.1.g00010.1.am.mk, Zpz_sc08926.1.g00010.1.sm.mk, Zpz_sc09020.1.g00020.1.am.mk, Zpz_sc09033.1.g00010.1.am.mk, Zpz_sc09077.1.g00010.1.am.mk, Zpz_sc09125.1.g00010.1.am.mk, Zpz_sc09177.1.g00010.1.am.mk, Zpz_sc09294.1.g00010.1.am.mk, Zpz_sc09325.1.g00010.1.am.mk, Zpz_sc09330.1.g00010.1.sm.mk, Zpz_sc09332.1.g00010.1.sm.mk, Zpz_sc09348.1.g00010.1.am.mk, Zpz_sc09360.1.g00010.1.am.mk, Zpz_sc09390.1.g00010.1.am.mk, Zpz_sc09474.1.g00010.1.am.mk, Zpz_sc09480.1.g00010.1.am.mk, Zpz_sc09542.1.g00010.1.am.mk, Zpz_sc09553.1.g00010.1.am.mk, Zpz_sc09609.1.g00010.1.am.mk, Zpz_sc09685.1.g00010.1.sm.mk, Zpz_sc09710.1.g00010.1.am.mk, Zpz_sc09712.1.g00010.1.am.mk, Zpz_sc09720.1.g00010.1.am.mk, Zpz_sc09810.1.g00010.1.am.mk, Zpz_sc09834.1.g00010.1.am.mk,
Zpz_sc09837.1.g00010.1.am.mk, Zpz_sc09875.1.g00010.1.am.mk, Zpz_sc09953.1.g00010.1.am.mk, Zpz_sc10017.1.g00010.1.sm.mk, Zpz_sc10030.1.g00010.1.am.mk, Zpz_sc10031.1.g00010.1.am.mk, Zpz_sc10118.1.g00010.1.am.mk, Zpz_sc10280.1.g00010.1.am.mk, Zpz_sc10470.1.g00010.1.am.mk, Zpz_sc10471.1.g00010.1.am.mk, Zpz_sc10540.1.g00010.1.sm.mk, Zpz_sc10599.1.g00010.1.am.mk, Zpz_sc10663.1.g00010.1.sm.mk, Zpz_sc10774.1.g00010.1.am.mk, Zpz_sc10810.1.g00010.1.am.mk, Zpz_sc10836.1.g00010.1.sm.mk, Zpz_sc11118.1.g00010.1.am.mk, Zpz_sc11136.1.g00010.1.am.mk, Zpz_sc11165.1.g00010.1.sm.mk, Zpz_sc11204.1.g00010.1.am.mk, Zpz_sc11335.1.g00010.1.am.mk, Zpz_sc11412.1.g00010.1.am.mk, Zpz_sc11494.1.g00010.1.am.mk, Zpz_sc11586.1.g00010.1.am.mk, Zpz_sc11651.1.g00010.1.am.mk,
Zpz_sc11844.1.g00010.1.am.mk, Zpz_sc12009.1.g00010.1.am.mk, Zpz_sc12065.1.g00010.1.am.mk, Zpz_sc12155.1.g00010.1.am.mk, Zpz_sc12187.1.g00010.1.am.mk

Regulon: Zpz_sc01002.1.g00140.1.am.mk targets
